One subsystem of Roseitalea-porphyridii (paromita98/RECONSTRUCTION-OF-GENOME-SCALE-METABOLIC-MODEL), a genome-scale metabolic model of Roseitalea porphyridii: 19 reactions and 3 genes.

- H2O + Adenosine -> Adenine + D-Ribose in the cytosol. Adenosine ribohydrolase (EC 3.2.2.1), encoded by NZ_CP036532_1_605359_604439.
- H2O + Xanthosine <-> D-Ribose + XAN in the cytosol. Xanthosine ribohydrolase (EC 3.2.2.1), encoded by NZ_CP036532_1_605359_604439.
- H2O + Nebularine <-> D-Ribose + Purine in the cytosol. N-D-ribosylpurine ribohydrolase (EC 3.2.2.1), encoded by NZ_CP036532_1_605359_604439.
- H2O + Nebularine <-> Purine + beta-D-Ribofuranose in the cytosol. N-D-ribosylpurine ribohydrolase (EC 3.2.2.1), encoded by NZ_CP036532_1_605359_604439.
- H2O + Adenosine <-> Adenine + beta-D-Ribofuranose in the cytosol. Adenosine ribohydrolase (EC 3.2.2.1), encoded by NZ_CP036532_1_605359_604439.
- Adenine + PRPP -> PPi + H+ + AMP in the cytosol. AMP:diphosphate phospho-D-ribosyltransferase (EC 2.4.2.7), encoded by NZ_CP036532_1_2831237_2830716.
- H2O + Guanosine <-> Guanine + beta-D-Ribofuranose in the cytosol. Guanosine ribohydrolase (EC 3.2.2.1), encoded by NZ_CP036532_1_605359_604439.
- PRPP + Guanine -> PPi + H+ + GMP in the cytosol. GMP:diphosphate 5-phospho-alpha-D-ribosyltransferase (EC 2.4.2.7), encoded by NZ_CP036532_1_1655380_1654919 or NZ_CP036532_1_2831237_2830716.
- H2O + Inosine <-> HYXN + beta-D-Ribofuranose in the cytosol. Inosine ribohydrolase (EC 3.2.2.1), no gene assigned.
- PRPP + HYXN -> PPi + H+ + IMP in the cytosol. IMP:diphosphate phospho-D-ribosyltransferase (EC 2.4.2.8), no gene assigned.
- H2O + Xanthosine <-> XAN + beta-D-Ribofuranose in the cytosol. Xanthosine ribohydrolase (EC 3.2.2.1), encoded by NZ_CP036532_1_605359_604439.
- PRPP + XAN -> PPi + H+ + XMP in the cytosol. XMP:pyrophosphate phosphoribosyltransferase (EC 2.4.2.22), encoded by NZ_CP036532_1_1655380_1654919.
- H2O + N-Ribosylnicotinamide -> H+ + D-Ribose + Nicotinamide in the cytosol. N-Ribosylnicotinamide ribohydrolase (EC 3.2.2.1), encoded by NZ_CP036532_1_605359_604439.
- H2O + Guanosine -> D-Ribose + Guanine in the cytosol. Guanosine ribohydrolase (EC 3.2.2.1), encoded by NZ_CP036532_1_605359_604439.
- H2O + Inosine -> D-Ribose + HYXN in the cytosol. Inosine ribohydrolase (EC 3.2.2.1), no gene assigned.
- PRPP + Mercaptopurine <-> PPi + 6-Thioinosine 5'-monophosphate in the cytosol. 6-thioinosine 5'-monophosphate:diphosphate phospho-D-ribosyltransferase (EC 2.4.2.8), no gene assigned.
- PRPP + 6-Methylmercaptopurine -> PPi + 6-Methylthioinosine-5'-monophosphate in the cytosol. 6-methylthiopurine 5'-monophosphate ribonucleotide:diphosphate phospho-D-ribosyltransferase (EC 2.4.2.8), no gene assigned.
- PRPP + Thioguanine <-> PPi + 6-Thioguanosine monophosphate in the cytosol. 6-thioguanosine monophosphate:diphosphate phospho-D-ribosyltransferase (EC 2.4.2.8), no gene assigned.
- H2O + N-Ribosylnicotinamide -> H+ + Nicotinamide + beta-D-Ribofuranose in the cytosol. N-ribosylnicotinamide ribohydrolase (EC 3.2.2.1), encoded by NZ_CP036532_1_605359_604439.

Genes: NZ_CP036532_1_2831237_2830716, NZ_CP036532_1_1655380_1654919, NZ_CP036532_1_605359_604439

Subsystem: guanine and guanosine salvage II